Organism: Allocoprococcus comes. Proteins placed by automatic annotation (unreviewed entries).

Sub-pathway: L-homoserine from L-aspartate
Step 1 of 3: aspartate kinase (EC 2.7.2.4). Genes: DWX03_11495 (A0A3R6AL29), DWX03_05770 (A0A3R6DKS9)
  L-aspartate + ATP = 4-phospho-L-aspartate + ADP [RHEA:23776]
Step 3 of 3: homoserine dehydrogenase (EC 1.1.1.3). Genes: DWX03_01560 (A0A174PR90), DWX03_11490 (A0A412QCL7)
  L-homoserine + NADP(+) = L-aspartate 4-semialdehyde + NADPH + H(+) [RHEA:15761]

Sub-pathway: L-methionine from L-homocysteine (MetH route)
Step 1 of 1: methionine synthase (EC 2.1.1.13). Genes: DWX03_02875 (A0A3E4GSD7)
  (6S)-5-methyl-5,6,7,8-tetrahydrofolate + L-homocysteine = (6S)-5,6,7,8-tetrahydrofolate + L-methionine [RHEA:11172]

Sub-pathway: O-acetyl-L-homoserine from L-homoserine
Step 1 of 1: homoserine O-acetyltransferase (EC 2.3.1.31). Genes: metAA (DWX03_09065, A0A173TPL9)
  L-homoserine + acetyl-CoA = O-acetyl-L-homoserine + CoA [RHEA:13701]

Pathway: L-methionine biosynthesis via de novo pathway (amino-acid biosynthesis) in Allocoprococcus comes.
